Glycolysis in Treponema bryantii

Class: Carbohydrate degradation. Proteins placed by automatic annotation (unreviewed entries).

Sub-pathway: D-glyceraldehyde 3-phosphate and glycerone phosphate from D-glucose
Step 1 of 4: hexokinase (EC 2.7.1.1). Genes: SAMN04487977_101348 (A0A1H9AJ09), SAMN04487977_11361 (A0A1H9JKS6), SAMN04487775_103170 (A0A1I3JQ56), SAMN04487775_104163 (A0A1I3KA05)
  D-fructose + ATP = D-fructose 6-phosphate + ADP + H(+) [RHEA:16125]
Step 2 of 4: glucose-6-phosphate isomerase (EC 5.3.1.9). Genes: pgi (SAMN04487977_103140, A0A1H9EF48), pgi (SAMN04487775_10589, A0A1I3KPK6)
  alpha-D-glucose 6-phosphate = beta-D-fructose 6-phosphate [RHEA:11816]
Step 3 of 4: 6-phosphofructokinase (EC 2.7.1.11). Genes: pfkA (SAMN04487977_10531, A0A1H9GKH7), pfkA (SAMN04487775_10127, A0A1I3HS12)
  beta-D-fructose 6-phosphate + ATP = beta-D-fructose 1,6-bisphosphate + ADP + H(+) [RHEA:16109]
Step 3 of 4: 6-phosphofructokinase (EC 2.7.1.11); diphosphate--fructose-6-phosphate 1-phosphotransferase (EC 2.7.1.90). Genes: pfkA (SAMN04487977_1033, A0A1H9E391), pfkA (SAMN04487775_1051, A0A1I3KJD3)
  beta-D-fructose 6-phosphate + ATP = beta-D-fructose 1,6-bisphosphate + ADP + H(+) [RHEA:16109]
  beta-D-fructose 6-phosphate + diphosphate = beta-D-fructose 1,6-bisphosphate + phosphate + H(+) [RHEA:13613]

Sub-pathway: D-glyceraldehyde 3-phosphate from glycerone phosphate
Step 1 of 1: triose-phosphate isomerase (EC 5.3.1.1). Genes: tpiA (SAMN04487977_11444, A0A1H9JQS0)
  D-glyceraldehyde 3-phosphate = dihydroxyacetone phosphate [RHEA:18585]

Sub-pathway: pyruvate from D-glyceraldehyde 3-phosphate
Step 2 of 5: phosphoglycerate kinase (EC 2.7.2.3). Genes: pgk (SAMN04487977_1169, A0A1H9JUX3), pgk (SAMN04487775_103218, A0A1I3JTG7)
  (2R)-3-phosphoglycerate + ATP = (2R)-3-phospho-glyceroyl phosphate + ADP [RHEA:14801]
Step 3 of 5: phosphoglycerate mutase (2,3-diphosphoglycerate-dependent) (EC 5.4.2.11); phosphoglycerate mutase (2,3-diphosphoglycerate-independent) (EC 5.4.2.12). Genes: gpmA (SAMN04487977_10485, A0A1H9FLY1), SAMN04487977_104162 (A0A1H9FV72), SAMN04487775_10924 (A0A1I3MHC7), gpmA (SAMN04487775_11167, A0A1I3N0H3)
  (2R)-2-phosphoglycerate = (2R)-3-phosphoglycerate [RHEA:15901]
Step 4 of 5: phosphopyruvate hydratase (EC 4.2.1.11). Genes: eno (SAMN04487977_10484, A0A1H9FLF5), eno (SAMN04487775_11164, A0A1I3MZD7)
  (2R)-2-phosphoglycerate = phosphoenolpyruvate + H2O [RHEA:10164]

Not placed at a step:
Other members. Genes: SAMN04487977_10470 (A0A1H9FK64), tpiA (SAMN04487775_103211, A0A1I3JT33)
